A KEGG organism pathway
Organism: Stenella coeruleoalba (striped dolphin)
Projected from a reference pathway through KEGG orthologs, so not all of it need apply to this organism.
Only part of this genome's gene assignments is listed here.

## Reactions
* Malonyl-[acp] methyl ester => 3-Ketoglutaryl-[acp] methyl ester. Malonyl-[acp] methyl ester + Malonyl-[acyl-carrier protein] <=> 3-Ketoglutaryl-[acp] methyl ester + CO2 + Acyl-carrier protein (R10115, EC 2.3.1.179). Catalysed by 3-oxoacyl-[acyl-carrier-protein] synthase II: OXSM (307186444).
* Glutaryl-[acp] methyl ester => 3-Ketopimeloyl-[acp] methyl ester. Glutaryl-[acp] methyl ester + Malonyl-[acyl-carrier protein] <=> 3-Ketopimeloyl-[acp] methyl ester + CO2 + Acyl-carrier protein (R10119, EC 2.3.1.179). Catalysed by 3-oxoacyl-[acyl-carrier-protein] synthase II: OXSM.
* Biotin => Biotinyl-5'-AMP. ATP + Biotin <=> Diphosphate + Biotinyl-5'-AMP (R01074, EC 6.3.4.10, 6.3.4.11, 6.3.4.15, 6.3.4.9). Catalysed by biotin---protein ligase: HLCS (307187344).
* Biotinyl-5'-AMP => Holo-[carboxylase]. Biotinyl-5'-AMP + Apo-[carboxylase] <=> AMP + Holo-[carboxylase] (R05145, EC 6.3.4.10, 6.3.4.11, 6.3.4.15, 6.3.4.9). Catalysed by biotin---protein ligase: HLCS.
* Biocytin => L-Lysine + Biotin. Biocytin + H2O <=> Biotin + L-Lysine (R01077, EC 3.5.1.12). Catalysed by biotinidase: BTD (307187374).

The pathway described above: Biotin metabolism - Stenella coeruleoalba (striped dolphin)
KEGG pathway scoo00780
Class: Metabolism > Metabolism of cofactors and vitamins

Biotin (vitamin H or vitamin B7) is the essential cofactor of biotin-dependent carboxylases, such as pyruvate carboxylase and acetyl-CoA carboxylase. Mammals cannot synthesize biotin, while in bacteria, fungi, and plants it is synthesized from pimelate thioester through different pathways. In E. coli and many organisms, pimelate thioester is derived from malonyl-ACP. The pathway starts with the methylation to malonyl-ACP methyl ester, followed by the fatty acid chain elongation cycle to form pimeloyl-ACP methyl ester, which is then demethylated to form pimeloyl-ACP. Pimeloyl-ACP is converted to biotin through the final four steps in the biotin bicyclic ring assembly, which are conserved among biotin-producing organisms. In B. subtilis, biotin is derived from pimeloyl-ACP formed by oxidative cleavage of long-chain acyl-ACPs. Some bacteria synthesize biotin from pimeloyl-CoA derived from pimelate. Biotin is covalently attached to biotin-dependent carboxylase by biotin protein ligase, also known as holocarboxylase synthase in mammals, to form an active holocarboxylase. After degradation of the biotinylated carboxylase into biocytin, it is further degraded by biotinidase to release free biotin, which is recycled in holocarboxylase synthesis. Biotin is catabolized by beta-oxidation of the valeric acid side chain or oxidation of sulfur in the heterocyclic ring.
